A KEGG organism pathway
Organism: Leptospira interrogans serovar Copenhageni (Prokaryotes > Bacteria > Spirochaetota > Leptospira)
Projected from a reference pathway through KEGG orthologs, so not all of it need apply to this organism.

[Reaction sequence 1 (genes listed for only part of it)]
1. Chorismate => 3-[(1-Carboxyvinyl)oxy]benzoate. Chorismate <=> 3-[(1-Carboxyvinyl)oxy]benzoate + H2O (R10666, EC 4.2.1.151). Catalysed by chorismate dehydratase: LIC_11873.
2. 3-[(1-Carboxyvinyl)oxy]benzoate => 6-Amino-6-deoxyfutalosine. Reaction R10667. No gene is listed for this step.
3. 6-Amino-6-deoxyfutalosine => Dehypoxanthine futalosine. Reaction R10668. No gene is listed for this step.
4. Dehypoxanthine futalosine => Cyclic dehypoxanthine futalosine. Dehypoxanthine futalosine + S-Adenosyl-L-methionine <=> Cyclic dehypoxanthine futalosine + 5'-Deoxyadenosine + L-Methionine (R08588, EC 1.21.98.1). Catalysed by cyclic dehypoxanthinyl futalosine synthase: LIC_11298.
5. Cyclic dehypoxanthine futalosine => 1,4-Dihydroxy-6-naphthoate. Cyclic dehypoxanthine futalosine <=> 1,4-Dihydroxy-6-naphthoate + Glycerone (R08589, EC 4.1.99.29). Catalysed by 5,8-dihydroxy-2-naphthoate synthase: LIC_20005.

[Further reactions]
  4-Hydroxybenzoate + all-trans-Polyprenyl diphosphate => 4-Hydroxy-3-polyprenylbenzoate. all-trans-Polyprenyl diphosphate + 4-Hydroxybenzoate <=> 4-Hydroxy-3-polyprenylbenzoate + Diphosphate (R05000, EC 2.5.1.39). Catalysed by 4-hydroxybenzoate polyprenyltransferase: ubiA (LIC_11610).
  2-Methoxy-6-all-trans-polyprenyl-1,4-benzoquinol => 5-Methoxy-2-methyl-3-(all-trans-polyprenyl)benzene-1,4-diol. S-Adenosyl-L-methionine + 2-Methoxy-6-all-trans-polyprenyl-1,4-benzoquinol <=> S-Adenosyl-L-homocysteine + 5-Methoxy-2-methyl-3-(all-trans-polyprenyl)benzene-1,4-diol (R09737, EC 2.1.1.201). Catalysed by demethylmenaquinone methyltransferase / 2-methoxy-6-polyprenyl-1,4-benzoquinol methylase: ubiE (LIC_20171).
  Demethylmenaquinol => Menaquinol. Demethylmenaquinol + S-Adenosyl-L-methionine <=> Menaquinol + S-Adenosyl-L-homocysteine (R09736, EC 2.1.1.163). Catalysed by demethylmenaquinone methyltransferase / 2-methoxy-6-polyprenyl-1,4-benzoquinol methylase: ubiE.
  4-Hydroxy-3-polyprenylbenzoate => 2-Polyprenylphenol. 2-Polyprenylphenol + CO2 <=> 4-Hydroxy-3-polyprenylbenzoate (R04985, EC 4.1.1.98). Catalysed by flavin prenyltransferase: ubiX (LIC_11609).
  2-Polyprenyl-6-methoxy-1,4-benzoquinone + S-Adenosyl-L-methionine <=> 2-Polyprenyl-3-methyl-6-methoxy-1,4-benzoquinone + S-Adenosyl-L-homocysteine (R08774). Catalysed by demethylmenaquinone methyltransferase / 2-methoxy-6-polyprenyl-1,4-benzoquinol methylase: ubiE.

This pathway is Ubiquinone and other terpenoid-quinone biosynthesis - Leptospira interrogans serovar Copenhageni.
KEGG pathway lic00130
Class: Metabolism > Metabolism of cofactors and vitamins
